L-leucine biosynthesis in Paenibacillus whitsoniae

Class: Amino-acid biosynthesis. Proteins placed by automatic annotation (unreviewed entries).

Sub-pathway: L-leucine from 3-methyl-2-oxobutanoate
Step 1 of 4: 2-isopropylmalate synthase (EC 2.3.3.13). Genes: leuA (EJQ19_21935, A0A3S0C738)
  3-methyl-2-oxobutanoate + acetyl-CoA + H2O = (2S)-2-isopropylmalate + CoA + H(+) [RHEA:21524]
Step 2 of 4: 3-isopropylmalate dehydratase (EC 4.2.1.33). Genes: leuC (EJQ19_06880, A0A3S0CWK8), leuD (EJQ19_06875, A0A430JH49)
  (2R,3S)-3-isopropylmalate = (2S)-2-isopropylmalate [RHEA:32287]
Step 3 of 4: 3-isopropylmalate dehydrogenase (EC 1.1.1.85). Genes: leuB (EJQ19_21965, A0A3S0C8S8)
  (2R,3S)-3-isopropylmalate + NAD(+) = 4-methyl-2-oxopentanoate + CO2 + NADH [RHEA:32271]
Step 4 of 4: branched-chain-amino-acid transaminase (EC 2.6.1.42). Genes: EJQ19_17440 (A0A3S0BKA7)
  L-leucine + 2-oxoglutarate = 4-methyl-2-oxopentanoate + L-glutamate [RHEA:18321]
  L-isoleucine + 2-oxoglutarate = (S)-3-methyl-2-oxopentanoate + L-glutamate [RHEA:24801]
  L-valine + 2-oxoglutarate = 3-methyl-2-oxobutanoate + L-glutamate [RHEA:24813]

Not placed at a step:
Other members. Genes: EJQ19_19035 (A0A3S0AN20)
